Disease: Overriding Aorta
Species: Mus musculus
Database: Rat Genome Database disease ontology annotations
Identifier: DOID:9006735
Synonyms: dextraposition of aorta
Parent terms: is a aortic disease
Child terms with annotated genes: tetralogy of Fallot (71)
Evidence codes: ISO sequence orthology

Genes annotated directly (3):
- Fgfr2 (fibroblast growth factor receptor 2): ISO from ClinVar PMID:10067911
- Ptpn11 (protein tyrosine phosphatase, non-receptor type 11): ISO from ClinVar PMID:11992261
- Ddx3x (DEAD box helicase 3, X-linked): ISO from ClinVar PMID:25741868

Further genes annotated to more specific terms (70):
- Ep300 (E1A binding protein p300)
- Dock1 (dedicator of cytokinesis 1)
- Nkx2-5 (NK2 homeobox 5)
- Zmym2 (zinc finger, MYM-type 2)
- Gja1 (gap junction protein, alpha 1)
- Foxh1 (forkhead box H1)
- Invs (inversin)
- Robo1 (roundabout guidance receptor 1)
- Hey2 (hairy/enhancer-of-split related with YRPW motif 2)
- Kmt2d (lysine (K)-specific methyltransferase 2D)
- Gdf1 (growth differentiation factor 1)
- Notch1 (notch 1)
- Jag1 (jagged 1)
- Irx4 (Iroquois homeobox 4)
- mt-Co3 (cytochrome c oxidase III, mitochondrial)
- Smarca4 (SWI/SNF related, matrix associated, actin dependent regulator of chromatin, subfamily a, member 4)
- Bmp7 (bone morphogenetic protein 7)
- Flna (filamin, alpha)
- Ovol2 (ovo like zinc finger 2)
- Chd7 (chromodomain helicase DNA binding protein 7)
- Med13l (mediator complex subunit 13-like)
- Zfpm2 (zinc finger protein, multitype 2)
- Map3k7 (mitogen-activated protein kinase kinase kinase 7)
- Chd8 (chromodomain helicase DNA binding protein 8)
- Flt4 (FMS-like tyrosine kinase 4)
- Mks1 (MKS transition zone complex subunit 1)
- Slc39a14 (solute carrier family 39 (zinc transporter), member 14)
- Sall1 (spalt like transcription factor 1)
- mt-Co2 (cytochrome c oxidase II, mitochondrial)
- Gja5 (gap junction protein, alpha 5)
- Kdm1a (lysine (K)-specific demethylase 1A)
- Tpm1 (tropomyosin 1, alpha)
- Amotl1 (angiomotin-like 1)
- Nrp1 (neuropilin 1)
- Ankrd11 (ankyrin repeat domain 11)
- Phc1 (polyhomeotic 1)
- Mybpc3 (myosin binding protein C, cardiac)
- Camk2a (calcium/calmodulin-dependent protein kinase II alpha)
- Hdac2 (histone deacetylase 2)
- Cited2 (Cbp/p300-interacting transactivator, with Glu/Asp-rich carboxy-terminal domain, 2)
- mt-Co1 (cytochrome c oxidase I, mitochondrial)
- Gata5 (GATA binding protein 5)
- Gata6 (GATA binding protein 6)
- Kdr (kinase insert domain protein receptor)
- Nipbl (NIPBL cohesin loading factor)
- Foxc1 (forkhead box C1)
- Bmp10 (bone morphogenetic protein 10)
- Cfc1 (cryptic, EGF-CFC family member 1)
- Tbx20 (T-box 20)
- Hand2 (heart and neural crest derivatives expressed 2)
- Actn2 (actinin alpha 2)
- Flnc (filamin C, gamma)
- Ntf3 (neurotrophin 3)
- Hira (histone cell cycle regulator)
- Ephb4 (Eph receptor B4)
- Dnah5 (dynein, axonemal, heavy chain 5)
- Kat7 (K(lysine) acetyltransferase 7)
- Taf1 (TATA-box binding protein associated factor 1)
- Pms2 (PMS1 homolog2, mismatch repair system component)
- Creld1 (cysteine-rich with EGF-like domains 1)
- Ctnnb1 (catenin beta 1)
- Kif1a (kinesin family member 1A)
- Apob (apolipoprotein B)
- Gata4 (GATA binding protein 4)
- Mthfr (methylenetetrahydrofolate reductase)
- Tbx1 (T-box 1)
- Fgf8 (fibroblast growth factor 8)
- Itsn1 (intersectin 1 (SH3 domain protein 1A))
- Foxc2 (forkhead box C2)
- Mthfd1 (methylenetetrahydrofolate dehydrogenase (NADP+ dependent), methenyltetrahydrofolate cyclohydrolase, formyltetrahydrofolate synthase)
